EMBL GEMs Rhodococcus pyridinivorans SB3094: Reactions with no subsystem
Organism: Rhodococcus pyridinivorans SB3094
18 reactions and 14 genes.

1. Alcohol dehydrogenase (propanol), EC 1.1.1.202
   NAD+ + 1-Propanol <-> H+ + NADH + Propanal  (cytosol)
   Genes: Y013_RS08560 or mdo

2. Arsenate reductase (thioredoxin), EC 1.20.4.4
   Arsenate + Reduced thioredoxin -> Arsenite + H2O + Oxidized thioredoxin  (cytosol)
   Genes: Y013_RS13405

3. ECHH 0
   H2 + 2 Ferredoxin (oxidized) 2[4Fe-4S] <-> 2 H+ + 2 Ferredoxin (reduced) 2[4Fe-4S]  (cytosol)

4. 3 hydroxyacyl CoA dehydratase  3 hydroxydodecanoyl CoA
   (S)-3-Hydroxydodecanoyl-CoA <-> H2O + Trans Dodec 2 enoyl CoA  (cytosol)
   Genes: Y013_RS06715 or Y013_RS21750

5. Acetohydroxy acid isomeroreductase, EC 1.1.1.86
   (S)-2-Acetolactate + H+ + NADPH -> (R)-2,3-Dihydroxy-3-methylbutanoate + NADP+  (cytosol)
   Genes: WP_006554534.1

6. 3-ketoacyl-CoA thiolase, EC 2.3.1.9
   3-Oxohexanoyl-CoA + CoA -> Acetyl-CoA + Butanoyl-CoA  (cytosol)
   Genes: Y013_RS11155 or Y013_RS16775 or WP_080678574.1

7. 3-ketoacyl-CoA thiolase, EC 2.3.1.9
   3-Oxooctanoyl-CoA + CoA -> Acetyl-CoA + Hexanoyl-CoA (n-C6:0CoA)  (cytosol)
   Genes: Y013_RS11155 or Y013_RS16775

8. 3-ketoacyl-CoA thiolase, EC 2.3.1.9
   3-Oxodecanoyl-CoA + CoA -> Acetyl-CoA + Octanoyl-CoA (n-C8:0CoA)  (cytosol)
   Genes: Y013_RS11155 or Y013_RS16775

9. 3-ketoacyl-CoA thiolase, EC 2.3.1.9
   3-Oxododecanoyl-CoA + CoA -> Acetyl-CoA + Decanoyl-CoA (n-C10:0CoA)  (cytosol)
   Genes: Y013_RS11155 or Y013_RS16775

10. 3-ketoacyl-CoA thiolase, EC 2.3.1.9
   3-Oxotetradecanoyl-CoA + CoA -> Acetyl-CoA + Dodecanoyl-CoA (n-C12:0CoA)  (cytosol)
   Genes: Y013_RS11155 or Y013_RS16775

11. 3-ketoacyl-CoA thiolase, EC 2.3.1.9
   3-Oxohexadecanoyl-CoA + CoA -> Acetyl-CoA + Tetradecanoyl-CoA (n-C14:0CoA)  (cytosol)
   Genes: Y013_RS11155 or Y013_RS16775

12. OP4ENH3, EC 4.2.1.80
   H2O + 2-Oxopent-4-enoate -> 4-Hydroxy-2-oxopentanoate  (cytosol)
   Genes: Y013_RS12215

13. HOPNTAL3, EC 4.1.3.39
   4-Hydroxy-2-oxopentanoate -> Acetaldehyde + Pyruvate  (cytosol)
   Genes: dmpG

14. Phosphoglycerate mutase, EC 5.4.2.12
   3-Phospho-D-glycerate <-> D-Glycerate 2-phosphate  (cytosol)
   Genes: WP_006554510.1

15. PPGKr, EC 3.1.3.9
   D-Glucose 6-phosphate + H2O -> D-Glucose + Phosphate  (cytosol)
   Genes: ppgK

16. SCYSSL
   2 Reduced glutathione + S-Sulfo-L-cysteine <-> L-Cysteine + Oxidized glutathione + H+ + Sulfite  (cytosol)

17. Cysteine lyase (nadph)
   L-Cysteine + H+ + NADPH -> L-Alanine + Hydrogen sulfide + NADP+  (cytosol)
   Genes: Y013_RS20890

18. Biomass reaction
   0.000215957 10-Formyltetrahydrofolate + 0.497466 L-Alanine + 0.000215957 S-Adenosyl-L-methionine + 0.286451 L-Arginine + 0.233442 L-Asparagine + 0.233442 L-Aspartate + 52.4155 ATP + 0.00504062 Calcium + 0.00504062 Chloride + 0.000557809 CoA + 9.68419e-05 Co2+ + 0.129292 CTP + 0.000686609 Cu2+ + 0.0886878 L-Cysteine + 0.0253397 DATP + 0.0261638 DCTP + 0.0261638 DGTP + 0.0253397 DTTP + 0.000215957 FAD + 0.00650293 Fe2+ + 0.00756142 Fe3+ + 0.254849 L-Glutamine + 0.254849 L-Glutamate + 0.59329 Glycine + 0.208303 GTP + 47.0666 H2O + 0.0917461 L-Histidine + 0.281354 L-Isoleucine + 0.189029 Potassium + 0.436303 L-Leucine + 0.332324 L-Lysine + 0.148832 L-Methionine + 0.00840103 Magnesium + 0.000215957 5,10-Methylenetetrahydrofolate + 0.000669178 Mn2+ + 9.68419e-05 Menaquinol 8 + 0.00177318 NAD+ + 0.000432883 NADP+ + 0.179414 L-Phenylalanine + 0.214074 L-Proline + 0.000215957 Pyridoxal 5'-phosphate + 0.000215957 Riboflavin + 0.208977 L-Serine + 0.004201 Sulfate + 0.000215957 5,6,7,8-Tetrahydrofolate + 0.000215957 Thiamine diphosphate + 0.245675 L-Threonine + 0.0550478 L-Tryptophan + 0.133541 L-Tyrosine + 0.0968419 Undecaprenyl-diphospho-N-acetylmuramoyl-(N-acetylglucosamine)-L-ala-D-glu-meso-2,6-diaminopimeloyl-D-ala-D-ala + 0.139553 UTP + 0.409798 L-Valine + 0.000330231 Zinc -> 52.2462 ADP + 52.2462 H+ + 52.242 Phosphate + 0.749462 Diphosphate  (cytosol)